S-methyl-5-thio-α-D-ribose 1-phosphate degradation I

Organism: Bacillus subtilis 168
Source: BsubCyc 2.6
This pathway was predicted computationally in this organism.

Steps:
1. S-methyl-5-thio-α-D-ribose 1-phosphate => 5-methylthioribulose 1-phosphate (EC 5.3.1.23; 5.3.1.23-RXN)
   enzyme: methylthioribose-1-phosphate isomerase (methionine salvage pathway), encoded by mtnA (BSU13550)
2. 5-methylthioribulose 1-phosphate => 5-(methylthio)-2,3-dioxopentyl phosphate + H2O (EC 4.2.1.109; R145-RXN)
   enzyme: methylthioribulose-1-phosphate dehydratase, encoded by mtnB (BSU13610); evidence: experimental, PMID 18391471
3. 5-(methylthio)-2,3-dioxopentyl phosphate => H+ + 2-hydroxy-5-(methylthio)-3-oxopent-1-enyl phosphate (EC 5.3.2.5; R82-RXN)
   enzyme: 2,3-diketo-5-methylthiopentyl-1-phosphate enolase (DK-MTP-1-P enolase), encoded by mtnW (BSU13590)
4. 2-hydroxy-5-(methylthio)-3-oxopent-1-enyl phosphate + H2O => 1,2-dihydroxy-5-(methylthio)pent-1-en-3-one + phosphate (EC 3.1.3.87; R83-RXN)
   enzyme: 2-hydroxy-3-keto-5-methylthiopentenyl-1- phosphate phosphatase (HK-MTPenyl-1-P phosphatase), encoded by mtnX (BSU13600)
5. 1,2-dihydroxy-5-(methylthio)pent-1-en-3-one + oxygen => H+ + 2-oxo-4-methylthiobutanoate + formate (EC 1.13.11.54; R147-RXN; spontaneous)
   enzyme: acireductone dioxygenase (Ni2+ or Fe2+-requiring), encoded by mtnD (BSU13620)
6. 2-oxo-4-methylthiobutanoate + a proteinogenic amino acid => L-methionine + a 2-oxo carboxylate (EC 2.6.1.88; R15-RXN)
   enzyme: methionine-glutamine aminotransferase, encoded by mtnE (BSU13580); evidence: experimental, PMID 12670965. Note: The enzyme is almost exclusively active with L-glutamine as the amino donor [PMID 12670965].

Genes (6): mtnA, mtnB, mtnW, mtnX, mtnD, mtnE

Identifier: PWY-6755
Pathway class: S-methyl-5-thio-α-D-ribose 1-phosphate Degradation
Part of: methionine salvage I (bacteria and plants)
Linked pathways: S-methyl-5-thio-α-D-ribose 1-phosphate -> S-methyl-5'-thioadenosine degradation I; L-methionine -> S-adenosyl-L-methionine biosynthesis; 1,2-dihydroxy-5-(methylthio)pent-1-en-3-one -> methylthiopropionate biosynthesis
Evidence: computational
